One subsystem of EMBL GEMs Kitasatospora purpeofusca NRRL B 1817, a genome-scale metabolic model of Kitasatospora purpeofusca NRRL B 1817: 19 reactions and 17 genes.
The model file names no subsystems; reactions are grouped by the subsystem or pathway that their identifiers have in BiGG, VMH, KEGG or MetaCyc, so a group may be only a fragment of its pathway.

- D-Alanyl-D-alanine + H2O -> 2 D-Alanine in the cytosol. D-alanine-D-alanine dipeptidase (EC 3.4.13.22), encoded by WP_094745524.1.
- H2O + Two disacharide linked murein units, tetrapeptide corsslinked tetrapeptide (A2pm->D-ala) (middle of chain) -> Two linked disacharide tetrapeptide murein units (uncrosslinked, middle of chain) in the periplasm. Murein D,D-endopeptidase (murein4px4p) (periplasm), encoded by WP_030393499.1 or WP_078880224.1 or WP_078880554.1.
- Two linked disacharide tetrapeptide murein units (uncrosslinked, middle of chain) -> 2 N-Acetyl-D-glucosamine(anhydrous)N-Acetylmuramyl-tetrapeptide in the periplasm. Murein lytic transglycosylase (murein4p4p) (periplasm), no gene assigned.
- N-Acetyl-D-glucosamine(anhydrous)N-Acetylmuramyl-tetrapeptide [periplasm] + H+ [periplasm] -> N-Acetyl-D-glucosamine(anhydrous)N-Acetylmuramyl-tetrapeptide [cytosol] + H+ [cytosol]. GlcNAc-anhMurNAc tetrapeptide transport in via proton symport (periplasm), no gene assigned.
- N-Acetyl-D-glucosamine(anhydrous)N-Acetylmuramyl-tetrapeptide + H2O -> L-alanine-D-glutamate-meso-2,6-diaminoheptanedioate-D-alanine + N-Acetyl-D-glucosamine(anhydrous)N-Acetylmuramic acid in the cytosol. N-Acetyl-D-glucosamine(anhydrous)N-Acetylmuramyl-tetrapeptide amidase, no gene assigned.
- L-alanine-D-glutamate-meso-2,6-diaminoheptanedioate-D-alanine + H2O -> L-alanine-D-glutamate-meso-2,6-diaminoheptanedioate + D-Alanine in the cytosol. Tetrapeptide L,D-carboxypeptidase, encoded by WP_030394115.1.
- L-alanine-D-glutamate-meso-2,6-diaminoheptanedioate + ATP + UDP-N-acetylmuramate -> ADP + H+ + Phosphate + UDP-N-acetylmuramoyl-L-alanyl-D-gamma-glutamyl-meso-2,6-diaminopimelate in the cytosol. UDP-N-acetylmuramate:L-alanyl-gamma-D-glutamyl-meso-diaminopimelate ligase, no gene assigned.
- N-Acetyl-D-glucosamine(anhydrous)N-Acetylmuramic acid + H2O -> N-Acetyl-D-glucosamine + 1,6-anhydrous-N-Acetylmuramate in the cytosol. N-Acetyl-D-glucosamine(anhydrous)N-Acetylmuramyl beta -1,4-N-acetylglucosaminidase, encoded by WP_037779650.1.
- N-Acetyl-D-glucosamine + ATP -> N-Acetyl-D-glucosamine 6-phosphate + ADP + H+ in the cytosol. N-acetylglucosamine kinase (EC 2.7.1.59), no gene assigned.
- 1,6-anhydrous-N-Acetylmuramate + ATP + H2O -> N-acetylmuramate 6-phosphate + ADP + H+ in the cytosol. 1,6-anhydrous-N-Acetylmuramate kinase, no gene assigned.
- N-Acetyl-D-glucosamine(anhydrous)N-Acetylmuramyl-tetrapeptide + H2O -> N-Acetyl-D-glucosamine + 1,6-anhydrous-N-Acetylmuramyl-tetrapeptide in the cytosol. N-Acetyl-D-glucosamine(anhydrous)N-Acetylmuramyl-tetrapeptide beta -1,4-N-acetylglucosaminidase, encoded by WP_037779650.1.
- 1,6-anhydrous-N-Acetylmuramyl-tetrapeptide + H2O -> D-Alanine + 1,6-anhydrous-N-Acetylmuramyl-tripeptide in the cytosol. Anhydrous-N-Acetylmuramyl-tetrapeptide L,D-carboxypeptidase, encoded by WP_030394115.1.
- 1,6-anhydrous-N-Acetylmuramyl-tripeptide + H2O -> L-alanine-D-glutamate-meso-2,6-diaminoheptanedioate + 1,6-anhydrous-N-Acetylmuramate in the cytosol. Anhydrous-N-Acetylmuramyl-tripeptide amidase, no gene assigned.
- H2O + Two disacharide linked murein units, pentapeptide crosslinked tetrapeptide (A2pm->D-ala) (middle of chain) -> Two linked disacharide pentapeptide and tetrapeptide murein units (uncrosslinked, middle of chain) in the periplasm. Murein D,D-endopeptidase (murein5px4p) (periplasm), encoded by WP_030393499.1 or WP_078880224.1 or WP_078880554.1.
- H2O + Two disacharide linked murein units, pentapeptide corsslinked tripeptide (A2pm->A2pm) (middle of chain) -> Two linked disacharide pentapeptide and tripeptide murein units (uncrosslinked, middle of chain) in the periplasm. Murein L,D-endopeptidase (murein5px3p) (periplasm), encoded by WP_030396612.1 or WP_078880579.1 or WP_094745548.1 or WP_094745602.1.
- Two linked disacharide tetrapeptide and tripeptide murein units (uncrosslinked, middle of chain) -> N-Acetyl-D-glucosamine(anhydrous)N-Acetylmuramyl-tripeptide + N-Acetyl-D-glucosamine(anhydrous)N-Acetylmuramyl-tetrapeptide in the periplasm. Murein lytic transglycosylase (murein4p3p) (periplasm), no gene assigned.
- N-Acetyl-D-glucosamine(anhydrous)N-Acetylmuramyl-tripeptide + H2O -> L-alanine-D-glutamate-meso-2,6-diaminoheptanedioate + N-Acetyl-D-glucosamine(anhydrous)N-Acetylmuramic acid in the periplasm. N-Acetyl-D-glucosamine(anhydrous)N-Acetylmuramyl-tripeptide amidase (periplasm), no gene assigned.
- ATP [cytosol] + H2O [cytosol] + L-alanine-D-glutamate-meso-2,6-diaminoheptanedioate [periplasm] -> L-alanine-D-glutamate-meso-2,6-diaminoheptanedioate [cytosol] + ADP [cytosol] + H+ [cytosol] + Phosphate [cytosol]. Tripeptide (LalaDgluMdap) transport via ABC system (periplasm), encoded by (WP_030392719.1 and WP_030394096.1 and WP_030397123.1 and WP_030397125.1 and WP_030397131.1) or (WP_030392719.1 and WP_030397123.1 and WP_030397124.1 and WP_030397125.1 and WP_030397131.1) or (WP_030392719.1 and WP_030397124.1 and WP_030397125.1 and WP_030397127.1 and WP_030397131.1).
- N-Acetyl-D-glucosamine(anhydrous)N-Acetylmuramic acid [periplasm] + H+ [periplasm] -> N-Acetyl-D-glucosamine(anhydrous)N-Acetylmuramic acid [cytosol] + H+ [cytosol]. GlcNAc-anhMurNAc transport in via proton symport (periplasm), no gene assigned.

Genes: WP_030392719.1, WP_030394096.1, WP_030397123.1, WP_030397125.1, WP_030397131.1, WP_030397124.1, WP_030397127.1, WP_030394115.1, WP_037779650.1, WP_094745524.1, WP_030393499.1, WP_078880224.1, WP_078880554.1, WP_030396612.1, WP_078880579.1, WP_094745548.1, WP_094745602.1

Subsystem: Murein Recycling